Organism: Brucella canis ATCC 23365. Proteins placed by automatic annotation (unreviewed entries).

Sub-pathway: phenylpyruvate from prephenate
Step 1 of 1: prephenate dehydratase (EC 4.2.1.51). Genes: pheA (BCAN_A0039, A9M6P2)
  prephenate + H(+) = 3-phenylpyruvate + CO2 + H2O [RHEA:21648]

Pathway: L-phenylalanine biosynthesis (amino-acid biosynthesis) in Brucella canis ATCC 23365.
